L-tryptophan biosynthesis in Paenacidovorax caeni

Class: Amino-acid biosynthesis. Proteins placed by automatic annotation (unreviewed entries).

Sub-pathway: L-tryptophan from chorismate
Step 1 of 5: anthranilate synthase (EC 4.1.3.27). Genes: trpE (SAMN04489707_101849, A0A1I7IR53)
  chorismate + L-glutamine = anthranilate + pyruvate + L-glutamate + H(+) [RHEA:21732]
Step 2 of 5: anthranilate phosphoribosyltransferase (EC 2.4.2.18). Genes: trpD (SAMN04489707_100958, A0A1I7H901)
  N-(5-phospho-beta-D-ribosyl)anthranilate + diphosphate = 5-phospho-alpha-D-ribose 1-diphosphate + anthranilate [RHEA:11768]
Step 3 of 5: phosphoribosylanthranilate isomerase (EC 5.3.1.24). Genes: trpF (SAMN04489707_100126, A0A1I7EY80)
  N-(5-phospho-beta-D-ribosyl)anthranilate = 1-(2-carboxyphenylamino)-1-deoxy-D-ribulose 5-phosphate [RHEA:21540]
Step 4 of 5: indole-3-glycerol-phosphate synthase (EC 4.1.1.48). Genes: trpC (SAMN04489707_100960, A0A1I7H979)
  1-(2-carboxyphenylamino)-1-deoxy-D-ribulose 5-phosphate + H(+) = (1S,2R)-1-C-(indol-3-yl)glycerol 3-phosphate + CO2 + H2O [RHEA:23476]
Step 5 of 5: tryptophan synthase (EC 4.2.1.20). Genes: trpB (SAMN04489707_100127, A0A1I7EY81), trpA (SAMN04489707_100128, A0A1I7EYD7), trpB (SAMN04489707_100888, A0A1I7H4N6)
  (1S,2R)-1-C-(indol-3-yl)glycerol 3-phosphate + L-serine = D-glyceraldehyde 3-phosphate + L-tryptophan + H2O [RHEA:10532]
